One subsystem of EMBL GEMs Desulfitobacterium dichloroeliminans LMG P 21439, a genome-scale metabolic model of Desulfitobacterium dichloroeliminans LMG P 21439: 3 reactions.
The model file names no subsystems; reactions are grouped by the subsystem or pathway that their identifiers have in BiGG, VMH, KEGG or MetaCyc, so a group may be only a fragment of its pathway.

- H+ + Nicotinamide adenine dinucleotide phosphate - reduced + O2 + Palmitoyl-CoA (n-C16:0CoA) => 2 H2O + Hexadecenoyl-CoA (n-C16:1CoA) + Nicotinamide adenine dinucleotide phosphate in the cytosol. Palmitoyl CoA desaturase  n C160CoA   n C161CoA (EC 1.14.19.1), no gene assigned.
- ATP + 8 Coenzyme A + 6 Flavin adenine dinucleotide oxidized + 7 H2O + Hexadecenoate (n-C16:1) + 7 Nicotinamide adenine dinucleotide => 8 Acetyl-CoA + AMP + 6 Flavin adenine dinucleotide reduced + 7 H+ + 7 Nicotinamide adenine dinucleotide - reduced + Diphosphate in the cytosol. FAO11, no gene assigned.
- ATP + 9 Coenzyme A + 8 Flavin adenine dinucleotide oxidized + 8 H2O + 8 Nicotinamide adenine dinucleotide + Octadecanoate (n-C18:0) => 9 Acetyl-CoA + AMP + 8 Flavin adenine dinucleotide reduced + 8 H+ + 8 Nicotinamide adenine dinucleotide - reduced + Diphosphate in the cytosol. Fatty acid oxidation (octadecanoate), no gene assigned.

Subsystem: Fatty Acid Metabolism